EMBL GEMs Fictibacillus gelatini DSM 15865: genome-scale metabolic model of Fictibacillus gelatini DSM 15865
Built automatically with CarveMe from the RefSeq genome (Machado et al. 2018, PMID 30192979).

The model has 1631 reactions, 1160 metabolites and 897 genes. Metabolites by compartment: cytosol 797, extracellular space 195, periplasm 168.
The model file names no subsystems; reactions are grouped by the subsystem or pathway that their identifiers have in BiGG, VMH, KEGG or MetaCyc, so a group may be only a fragment of its pathway.

Subsystems (reactions, genes):
- Exchange and demand reactions: 197, 0
- Transport, Inner Membrane: 114, 51
- Cell Envelope Biosynthesis: 114, 45
- Transport: 109, 129
- Cofactor and Prosthetic Group Biosynthesis: 96, 92
- Glycerophospholipid metabolism: 92, 15
- Alternate Carbon Metabolism: 89, 74
- Nucleotide Salvage Pathway: 83, 52
- Transport, Outer Membrane Porin: 73, 1
- Transport, extracellular: 48, 39
- Membrane Lipid Metabolism: 43, 20
- Arginine and proline metabolism: 31, 39
- Amino acids and related molecules: 27, 25
- Methionine Metabolism: 22, 15
- Inorganic Ion Transport and Metabolism: 22, 6
- Glycolysis / Gluconeogenesis: 20, 29
- Tyrosine, Tryptophan, and Phenylalanine Metabolism: 20, 22
- Valine, leucine, and isoleucine metabolism: 19, 18
- Reactions with no subsystem: 19, 20
- Purine and Pyrimidine Biosynthesis: 18, 19
- Transport, Outer Membrane: 15, 1
- Threonine and Lysine Metabolism: 14, 25
- Cysteine Metabolism: 13, 20
- Murein Recycling: 13, 9
- Nucleotides and nucleic acids: 12, 8
- Glycine and Serine Metabolism: 12, 15
- Pentose phosphate pathway: 12, 14
- Murein Biosynthesis: 12, 6
- Folate Metabolism: 10, 11
- Carbohydrates and related molecules: 10, 10
- Histidine metabolism: 10, 14
- Oxidative Phosphorylation: 10, 12
- Citric Acid Cycle: 9, 16
- Membrane Metabolism: 9, 1
- Pyruvate metabolism: 8, 9
- Alanine and Aspartate Metabolism: 8, 14
- Vitamins and Cofactor Biosynthesis: 8, 6
- Phosphate and sulfur: 8, 3
- Lipids: 7, 13
- Valine, leucine and isoleucine degradation: 7, 9
- 4 hydroxyphenylacetate catabolism: 6, 4
- Aromatic Compounds Degradation, B Ketoadipate pathway: 5, 3
- Coenzymes and prosthetic groups: 5, 5
- Nitrogen metabolism: 5, 5
- Anaplerotic Reactions: 5, 7
- Nucleotide Metabolism: 4, 4
- Amino Acid Metabolism: 4, 3
- Glycine, serine and threonine metabolism: 4, 4
- Pyrimidine metabolism: 4, 3
- Fatty Acid Metabolism: 4, 0
- Fatty acid synthesis: 4, 6
- Energy Metabolism: 4, 1
- Glutamate metabolism: 4, 6
- Glyoxylate Metabolism: 4, 3
- Glyoxylate and dicarboxylate metabolism: 4, 7
- NAD Metabolism: 4, 3
- Lipopolysaccharide Biosynthesis / Recycling: 4, 0
- Glycolysis: 3, 2
- Fatty Acid Degradation: 3, 9
- Lysine biosynthesis: 3, 2
- Glycerolipid metabolism: 3, 5
- Purine metabolism: 3, 3
- Butanoate metabolism: 3, 4
- Membrane bioenergetics: 3, 8
- Fatty acid activation: 3, 4
- Galactose metabolism: 3, 1
- Methylglyoxal Metabolism: 3, 6
- Glycine, serine, alanine, and threonine metabolism: 3, 2
- Central Metabolism: 3, 8
- Propanoate metabolism: 2, 4
- Redox Metabolism: 2, 3
- Sulfur metabolism: 2, 1
- Aromatic Compound degradation: 2, 1
- Aromatic Compounds Degradation, Toluene Pathway: 2, 1
- Other Amino Acid Metabolism: 2, 3
- Riboflavin metabolism: 2, 2
- Fructose and mannose metabolism: 2, 2
- Tyrosine metabolism: 2, 3
- Biomass and maintenance functions: 2, 3
- TCA cycle: 2, 5
- Glycogen and sucrose metabolism: 2, 0
- Benzoate degradation: 1, 2
- Vitamins & Cofactor Biosynthesis: 1, 1
- Alternate Carbon, Butanediol Metabolism: 1, 3
- Purine metabolism (De novo): 1, 2
- Stickland Reaction: 1, 1
- Ubiquinone Biosynthesis: 1, 1
- beta-Alanine metabolism: 1, 0
- Alternate Carbon and Nitrogen source, Amines and Polyamines Metabolism: 1, 2
- Secondary transporters: 1, 0
- Folate biosynthesis: 1, 1
- Pyrimidine catabolism: 1, 1
- Methane metabolism: 1, 3
- Wood Ljungadhl Pathway: 1, 1
- Photosynthesis: 1, 0
- Respiratory chain: 1, 0
- One carbon pool by folate: 1, 1
- Calvin cycle/Pentose phosphate pathway: 1, 1
- Fatty acid elongation: 1, 6
- Inositol phosphate metabolism: 1, 1
- 1 2 Propanediol Catabolism: 1, 1
- Inositol Metabolism: 1, 1
- Nicotinate and nicotinamide metabolism: 1, 1
- Other: 1, 0
- Putative Transporters: 1, 1
- Starch metabolism: 1, 1
- Raffinose Metabolism: 1, 1
- Nucleotides: 1, 1
- Alanine, aspartate and glutamate metabolism: 1, 1
- Oxidoreduction of electron transfer metabolites: 1, 1
- Lipopolysaccharide biosynthesis: 1, 1
- Cofactor and Prosthetic Group Metabolism: 1, 3
- Thiamine metabolism: 1, 1
- Tryptophan metabolism: 1, 3
- Aminosugar metabolism: 1, 1

Biomass reaction Biomass reaction: 0.000215957 10-Formyltetrahydrofolate + 0.497466 L-Alanine + 0.000215957 S-Adenosyl-L-methionine + 0.286451 L-Arginine + 0.233442 L-Asparagine + 0.233442 L-Aspartate + 52.4155 ATP + 0.00504062 Calcium + 0.00504062 Chloride + 0.000557809 Coenzyme A + 9.68419e-05 Co2+ + 0.129292 CTP + 0.000686609 Cu2+ + 0.0886878 L-Cysteine + 0.0253397 DATP + 0.0261638 DCTP + 0.0261638 DGTP + 0.0253397 DTTP + 0.000215957 Flavin adenine dinucleotide oxidized + 0.00650293 Fe2+ + 0.00756142 Fe3+ + 0.254849 L-Glutamine + 0.254849 L-Glutamate + 0.59329 Glycine + 0.208303 GTP + 47.0666 H2O + 0.0917461 L-Histidine + 0.281354 L-Isoleucine + 0.189029 Potassium + 0.436303 L-Leucine + 0.332324 L-Lysine + 0.148832 L-Methionine + 0.00840103 Magnesium + 0.000215957 5,10-Methylenetetrahydrofolate + 0.000669178 Mn2+ + 9.68419e-05 Menaquinol 8 + 0.00177318 Nicotinamide adenine dinucleotide + 0.000432883 Nicotinamide adenine dinucleotide phosphate + 0.179414 L-Phenylalanine + 0.214074 L-Proline + 0.000215957 Pyridoxal 5'-phosphate + 0.000215957 Riboflavin + 0.208977 L-Serine + 0.004201 Sulfate + 0.000215957 5,6,7,8-Tetrahydrofolate + 0.000215957 Thiamine diphosphate + 0.245675 L-Threonine + 0.0550478 L-Tryptophan + 0.133541 L-Tyrosine + 0.0968419 Undecaprenyl-diphospho-N-acetylmuramoyl-(N-acetylglucosamine)-L-ala-D-glu-meso-2,6-diaminopimeloyl-D-ala-D-ala + 0.139553 UTP + 0.409798 L-Valine + 0.000330231 Zinc => 52.2462 ADP + 52.2462 H+ + 52.242 Phosphate + 0.749462 Diphosphate